malate-oxaloacetate shuttle II

Organism: Zea mays CML103
Source: MaizeGDB_E2P2_CML103 E2P2 pathway table (computationally predicted pathway/genome database)

Identifier: PWY-7048
Synonyms: malate valve
Pathway class: Malate-oxaloacetate Shuttle
Evidence in the reference record: experimental
References: PMID 9774405, 8476924

Summary (from the reference record of this pathway):
So far malate-oxaloacetate (MAL-OAA) shuttle has been reported to operate between mitochondria and cytosol (See pathway malate-oxaloacetate shuttle I), as well as between plastid and cytosol (this pathway). This plastidic MAL-OAA shuttle transfers and balances reducing equivalents in the form of malate, between the chloroplast and the cytosol. It removes excess reducing power NADPH from the chloroplast, i.e. NADPH generated by the photosynthetic electron transfer. In this way the electron acceptor NADP+ is regenerated, so that electron transfer and its coupled ATP synthesis can continue. The plastidic MAL-OAA shuttle not only operates in the light, it also operates in the dark, i.e. in chromoplasts and dark-grown chloroplasts. The difference from the light pathway is that in the dark, NADH (as well as ATP) is generated by the glycolic route (glycolysis I), and as such a NADH-MDH is involved in removing NADH (instead of NADPH) from the chloroplast [PMID 15032873]. In the MAL-OAA shuttle, malate can be regarded as an indirect hydrogen carrier.

Reaction steps:
1. oxaloacetate [in] => oxaloacetate [out] (TRANS-RXN-226)
   no enzyme is linked to this step in the database
   follows step 4
2. H+ + NADPH + oxaloacetate <=> (S)-malate + NADP+ (EC 1.1.1.82; MALATE-DEHYDROGENASE-NADP+-RXN)
   enzyme: malate dehydrogenase (NADP(+)), encoded by Zm00021ab039010
3. (S)-malate [in] => (S)-malate [out] (TRANS-RXN-225; location: cytosol to chloroplast stroma)
   no enzyme is linked to this step in the database
   follows step 4
4. (S)-malate + NAD+ <=> oxaloacetate + NADH + H+ (EC 1.1.1.37; MALATE-DEH-RXN)
   enzyme: (S)-malate dehydrogenase (NAD(+), oxaloacetate-forming), encoded by Zm00021ab041430, Zm00021ab046230, Zm00021ab059550, Zm00021ab074990, Zm00021ab135320, Zm00021ab160260, Zm00021ab181940, Zm00021ab190800, Zm00021ab224680, Zm00021ab301080, Zm00021ab334120, Zm00021ab350470
   follows step 1

Genes (13): Zm00021ab039010, Zm00021ab041430, Zm00021ab046230, Zm00021ab059550, Zm00021ab074990, Zm00021ab135320, Zm00021ab160260, Zm00021ab181940, Zm00021ab190800, Zm00021ab224680, Zm00021ab301080, Zm00021ab334120, Zm00021ab350470
